XMP biosynthesis via de novo pathway in Exidia glandulosa HHB12029

Class: Purine metabolism. Proteins placed by automatic annotation (unreviewed entries).

Sub-pathway: XMP from IMP
Step 1 of 1: IMP dehydrogenase (EC 1.1.1.205). Genes: EXIGLDRAFT_728881 (A0A165CTH1)
  IMP + NAD(+) + H2O = XMP + NADH + H(+) [RHEA:11708]
